Organism: Chenopodium quinoa
Source: MapMan bin assignment (PLAZA 5.0)

Genes assigned to this bin (6):
AUR62023086, AUR62030976, AUR62030977, AUR62030978, LOC110700405, LOC110705696

MapMan bin: Polyamine metabolism > polyamine degradation > FAD-dependent polyamine oxidase activities > cytosolic polyamine oxidase (PAO1)
Identifier: 8.5.2.1
Parent bin: Polyamine metabolism > polyamine degradation > FAD-dependent polyamine oxidase activities
